A KEGG organism pathway
Organism: Vagococcus luciliae (Prokaryotes > Bacteria > Bacilli > Vagococcus)
Derived from the reference map by orthology, which does not show that the pathway is active here.

## Reaction sequence 1
Step 1: 5-(2-Hydroxyethyl)-4-methylthiazole => 4-Methyl-5-(2-phosphooxyethyl)thiazole. ATP + 5-(2-Hydroxyethyl)-4-methylthiazole <=> ADP + 4-Methyl-5-(2-phosphooxyethyl)thiazole (R04448, EC 2.7.1.50). Catalysed by hydroxyethylthiazole kinase: thiM (G314FT_07220).
Step 2: New starting compound: 4-Amino-5-hydroxymethyl-2-methylpyrimidine => 4-Amino-2-methyl-5-(phosphooxymethyl)pyrimidine. ATP + 4-Amino-5-hydroxymethyl-2-methylpyrimidine <=> ADP + 4-Amino-2-methyl-5-(phosphooxymethyl)pyrimidine (R03471, EC 2.7.1.49). Catalysed by hydroxymethylpyrimidine/phosphomethylpyrimidine kinase: thiD (G314FT_07240).
Step 3: 4-Amino-2-methyl-5-(phosphooxymethyl)pyrimidine => 4-Amino-5-hydroxymethyl-2-methylpyrimidine diphosphate. ATP + 4-Amino-2-methyl-5-(phosphooxymethyl)pyrimidine <=> ADP + 4-Amino-5-hydroxymethyl-2-methylpyrimidine diphosphate (R04509, EC 2.7.4.7). Catalysed by hydroxymethylpyrimidine/phosphomethylpyrimidine kinase: thiD.
Step 4: 4-Amino-5-hydroxymethyl-2-methylpyrimidine diphosphate + 4-Methyl-5-(2-phosphooxyethyl)thiazole => Thiamin monophosphate. 4-Amino-5-hydroxymethyl-2-methylpyrimidine diphosphate + 4-Methyl-5-(2-phosphooxyethyl)thiazole <=> Diphosphate + Thiamin monophosphate (R03223, EC 2.5.1.3). Catalysed by thiamine-phosphate pyrophosphorylase: thiE (G314FT_07230).

## Further reactions
- Adenylyl-[sulfur-carrier protein] => Thiocarboxy-[sulfur-carrier protein]. [Enzyme]-S-sulfanylcysteine + Adenylyl-[sulfur-carrier protein] + Reduced acceptor <=> AMP + Thiocarboxy-[sulfur-carrier protein] + [Enzyme]-cysteine + Acceptor (R07461, EC 2.8.1.4). Catalysed by tRNA uracil 4-sulfurtransferase: thiI (G314FT_00070).
- 4-Amino-5-hydroxymethyl-2-methylpyrimidine diphosphate + 2-(2-Carboxy-4-methylthiazol-5-yl)ethyl phosphate => Thiamin monophosphate. 4-Amino-5-hydroxymethyl-2-methylpyrimidine diphosphate + 2-(2-Carboxy-4-methylthiazol-5-yl)ethyl phosphate <=> Thiamin monophosphate + Diphosphate + CO2 (R10712, EC 2.5.1.3). Catalysed by thiamine-phosphate pyrophosphorylase: thiE.
- Thiamin monophosphate => Thiamine. Thiamin monophosphate + H2O <=> Thiamine + Orthophosphate (R02135, EC 3.1.3.100). Catalysed by ribosome biogenesis GTPase / thiamine phosphate phosphatase: rsgA (G314FT_03380).
- Thiamine => Thiamin diphosphate. ATP + Thiamine <=> AMP + Thiamin diphosphate (R00619, EC 2.7.6.2). Catalysed by thiamine pyrophosphokinase: thiN (G314FT_03360).
- Thiamin diphosphate => Thiamin monophosphate. Thiamin diphosphate + H2O <=> Thiamin monophosphate + Orthophosphate (R00615, EC 3.6.1.-). Catalysed by ribosome biogenesis GTPase / thiamine phosphate phosphatase: rsgA.
- Thiamin diphosphate => Thiamin triphosphate. Thiamin diphosphate + ADP <=> Thiamin triphosphate + AMP (R11319, EC 2.7.4.3). Catalysed by adenylate kinase: adk (G314FT_06030).
- Thiamine => 4-Amino-5-hydroxymethyl-2-methylpyrimidine + 5-(2-Hydroxyethyl)-4-methylthiazole. Thiamine + H2O <=> 4-Amino-5-hydroxymethyl-2-methylpyrimidine + 5-(2-Hydroxyethyl)-4-methylthiazole + H+ (R02133, EC 3.5.99.2). Catalysed by thiaminase (transcriptional activator TenA): tenA (G314FT_07200).
- 4-Amino-5-aminomethyl-2-methylpyrimidine => 4-Amino-5-hydroxymethyl-2-methylpyrimidine. 4-Amino-5-aminomethyl-2-methylpyrimidine + H2O <=> 4-Amino-5-hydroxymethyl-2-methylpyrimidine + Ammonia (R09993, EC 3.5.99.2). Catalysed by thiaminase (transcriptional activator TenA): tenA.
- [Enzyme]-cysteine + L-Cysteine => [Enzyme]-S-sulfanylcysteine. [Enzyme]-cysteine + L-Cysteine <=> [Enzyme]-S-sulfanylcysteine + L-Alanine (R07460, EC 2.8.1.7). Catalysed by cysteine desulfurase: iscS_1 (G314FT_00080), iscS_2 (G314FT_13910).

Name of this pathway: Thiamine metabolism - Vagococcus luciliae
KEGG pathway vlc00730
Class: Metabolism > Metabolism of cofactors and vitamins

## Modules complete in this genome
- Thiamine salvage pathway, HMP/HET => TMP (M00899)
